A KEGG organism pathway
Organism: Raineyella fluvialis (Prokaryotes > Bacteria > Actinomycetota > Raineyella)
The steps and any description are KEGG's general ones. This genome's genes are matched to them by orthology.

[Genes]
Rai3103_13215: undecaprenyl/decaprenyl-phosphate alpha-N-acetylglucosaminyl 1-phosphate transferase [K02851; EC 2.7.8.33, 2.7.8.35]

Name of this pathway: O-Antigen repeat unit biosynthesis - Raineyella fluvialis
KEGG pathway rain00542
Class: Metabolism > Glycan biosynthesis and metabolism
